Integrated stress response (ISR) signaling pathway - Cereibacter sphaeroides KD131
KEGG pathway rsk04156
Organism: Cereibacter sphaeroides KD131 (Prokaryotes > Bacteria > Alphaproteobacteria > Cereibacter)
Projected from a reference pathway through KEGG orthologs, so not all of it need apply to this organism.
Class: Cellular Processes > Cell growth and death

## Genes
* RSKD131_trnaMet1: tRNA-Met [K14230]
* RSKD131_trnaMet2: tRNA-Met [K14230]
* RSKD131_trnaMet3: tRNA-Met [K14230]
* RSKD131_trnaMet4: tRNA-Met [K14230]
* RSKD131_trnaMet5: tRNA-Met [K14230]
* RSKD131_trnaMet6: tRNA-Met [K14230]
* RSKD131_2569: Chaperone protein dnaK [K04043]
* RSKD131_0633: 60 kDa chaperonin 1 [K04077; EC 5.6.1.7]
* RSKD131_1170: 60 kDa chaperonin [K04077; EC 5.6.1.7]
* RSKD131_3798: 60 kDa chaperonin 2 [K04077; EC 5.6.1.7]
* RSKD131_0611: ChaC family protein [K07232; EC 4.3.2.7]
